Clusters of the STRING functional association network
Organism: Niallia circulans
Each line gives the genes, then the name.

KLV20692.1, KLV20680.1, KLV20681.1, KLV20682.1, KLV20683.1, KLV20684.1, KLV20685.1, KLV15660.1, KLV15661.1, KLV15662.1, KLV15663.1, KLV15664.1, KLV15665.1, KLV15666.1 -> Mixed, incl. Spore wall, and Sporulation
KLV15660.1, KLV15661.1, KLV15662.1, KLV15663.1, KLV15664.1, KLV15665.1, KLV15666.1 -> Mixed, incl. Spore wall, and Sporulation
KLV20692.1, KLV20680.1, KLV20681.1, KLV20682.1, KLV20683.1, KLV20684.1, KLV20685.1 -> Mixed, incl. Spore wall, and Sporulation
KLV28467.1, KLV27431.1, prfA, lepA, ychF -> Ribosome binding, and RF-1 domain
KLV27760.1, KLV27772.1, KLV27773.1, KLV27774.1, VanY, KLV25068.1, KLV17227.1 -> Beta-lactamase enzyme family, and Nucleoside transporter/FeoB GTPase, Gate domain
KLV28173.1, KLV27787.1, KLV27788.1, KLV27789.1, KLV26058.1, yhbH, KLV25917.1 -> Mixed, incl. AAA domain, and Manganese catalase
KLV26518.1, KLV26519.1, KLV26520.1, KLV26279.1, KLV26356.1, KLV25625.1, KLV25626.1, KLV25627.1, KLV25628.1, KLV25629.1, KLV19593.1 -> Mixed, incl. YheC/D like ATP-grasp, and Transposase IS200 like
KLV25625.1, KLV25626.1, KLV25627.1, KLV25628.1, KLV25629.1 -> YheC/D like ATP-grasp
KLV26420.1, rarD, sppA, KLV26423.1, KLV26424.1, ytfJ, tpx, KLV26445.1, KLV24178.1, KLV24179.1, KLV22649.1, KLV22650.1 -> Mixed, incl. Bacterial PH domain, and RDD family
rarD, sppA, KLV26423.1, KLV26424.1, ytfJ, tpx -> Mixed, incl. RDD family, and EamA domain
atpC, atpD, atpG, atpA, KLV27410.1, AtpF, atpE, KLV27413.1, KLV27414.1, ppaC -> Proton-transporting ATP synthase complex
KLV27418.1, KLV27420.1, KLV27421.1, KLV27422.1, mutM, ytaF, KLV26469.1, nrdR, KLV26473.1, KLV19585.1 -> Mixed, incl. Putative manganese efflux pump, and Formamidopyrimidine-DNA glycosylase H2TH domain
mutM, ytaF, KLV26469.1, nrdR, KLV19585.1 -> Formamidopyrimidine-DNA glycosylase H2TH domain, and Putative manganese efflux pump
atpC, atpD, atpA, KLV27410.1, atpE -> CF(1)
KLV24215.1, KLV21586.1, KLV21587.1, KLV21588.1, KLV21589.1 -> Mixed, incl. Peptidase_C39 like family, and Cell Wall Hydrolase
KLV25633.1, KLV25634.1, KLV25635.1, KLV25637.1, yhaM -> Mixed, incl. 3-5-exoribonuclease activity, and Azaguanine-like transporters, bacteria and archaea type
KLV28183.1, KLV28189.1, KLV28209.1, KLV27768.1, KLV27783.1, KLV27785.1, KLV27791.1, KLV27818.1, KLV27819.1, KLV27820.1, KLV27836.1, KLV27839.1, KLV27841.1, KLV27842.1, gpsB, KLV27902.1, KLV27903.1, KLV27908.1, KLV27467.1, KLV27468.1, KLV27269.1, KLV27287.1, KLV26812.1, KLV26415.1, KLV26427.1, KLV26437.1, KLV26471.1, dnaI, zapA, KLV26647.1, KLV26501.1, KLV26157.1, spxA, KLV26199.1, KLV25805.1, KLV25813.1, def, KLV25821.1, KLV25645.1, KLV25646.1, KLV25647.1, KLV25648.1, KLV25140.1, KLV25141.1, KLV24773.1, KLV23489.1, KLV23084.1, KLV22894.1, KLV22633.1, yabA, KLV22224.1, KLV21903.1, KLV21906.1, KLV17398.1, KLV16794.1 -> Mostly uncharacterized, incl. Cytokinesis, and DNA-templated DNA replication
KLV28189.1, KLV28209.1, KLV27768.1, KLV27783.1, KLV27785.1, KLV27818.1, KLV27819.1, KLV27820.1, KLV27836.1, KLV27839.1, KLV27841.1, KLV27842.1, gpsB, KLV27902.1, KLV27903.1, KLV27908.1, KLV27467.1, KLV27468.1, KLV27269.1, KLV27287.1, KLV26415.1, KLV26427.1, KLV26471.1, dnaI, zapA, KLV26647.1, KLV26501.1, KLV26157.1, spxA, KLV26199.1, KLV25805.1, KLV25813.1, def, KLV25821.1, KLV24773.1, KLV23489.1, KLV23084.1, KLV22224.1, KLV21903.1, KLV21906.1, KLV17398.1, KLV16794.1 -> Mostly uncharacterized, incl. Cytokinesis, and DNA replication, synthesis of RNA primer
KLV28189.1, KLV28209.1, KLV27839.1, KLV27841.1, KLV27842.1, gpsB, KLV27467.1, KLV27468.1, KLV27287.1, KLV26415.1, KLV26471.1, dnaI, zapA, KLV26647.1, spxA, KLV25813.1, def, KLV25821.1, KLV23084.1, KLV22224.1, KLV21906.1, KLV17398.1, KLV16794.1 -> Mixed, incl. DNA replication, synthesis of RNA primer, and Cell cycle
KLV28189.1, KLV28209.1, KLV27839.1, KLV27841.1, KLV27842.1, gpsB, KLV27467.1, KLV27468.1, KLV27287.1, KLV26415.1, KLV26471.1, dnaI, spxA, def, KLV22224.1, KLV17398.1 -> Mixed, incl. DNA replication, synthesis of RNA primer, and Cell cycle
KLV28189.1, KLV28209.1, KLV27839.1, gpsB, KLV27287.1, KLV26415.1, KLV26471.1, dnaI, def, KLV22224.1, KLV17398.1 -> Mixed, incl. DNA replication, synthesis of RNA primer, and DivIVA domain
KLV28189.1, KLV28209.1, gpsB, KLV27287.1, KLV26415.1, KLV22224.1 -> Mixed, incl. DivIVA domain, and Septum formation initiator
KLV25813.1, KLV25821.1, KLV23084.1, KLV21906.1, KLV16794.1 -> Mixed, incl. YceG-like family, and Protein of unknown function (DUF402)
KLV27768.1, KLV27818.1, KLV27819.1, KLV27820.1, KLV27836.1, KLV27902.1, KLV27903.1, KLV27908.1, KLV27269.1, KLV26427.1, KLV26501.1, KLV26157.1, KLV26199.1, KLV25805.1, KLV24773.1, KLV23489.1, KLV21903.1 -> Mostly uncharacterized, incl. Sulfatase, and IDEAL domain
KLV27836.1, KLV27902.1, KLV27903.1, KLV27908.1, KLV27269.1, KLV26427.1, KLV26157.1, KLV24773.1 -> Mixed, incl. Sulfatase, and Methyltransferase domain
KLV27768.1, KLV26501.1, KLV26199.1, KLV25805.1, KLV23489.1, KLV21903.1 -> Mixed, incl. GNAT domain, and CBS domain
KLV28183.1, KLV27791.1, KLV26812.1, KLV26437.1, KLV25645.1, KLV25646.1, KLV25647.1, KLV25648.1, KLV22894.1, KLV22633.1, yabA -> Mixed, incl. Establishment of competence for transformation, and HIT-like domain
KLV28183.1, KLV27791.1, KLV26437.1, KLV22894.1, yabA -> Mixed, incl. DnaA N-terminal domain, and Molecular adaptor activity
KLV27335.1, KLV26152.1, queG, KLV25921.1, KLV18908.1, KLV18909.1 -> Mixed, incl. B3/4 domain, and Armadillo-type fold
KLV27722.1, KLV26831.1, KLV25102.1, KLV25122.1, KLV24123.1 -> RNA helicase activity, and Peptidyl-proline modification
KLV28174.1, KLV28175.1, KLV28182.1, KLV28371.1, KLV28380.1, KLV27769.1, KLV27782.1, KLV27821.1, KLV27884.1, KLV27464.1, KLV27465.1, KLV27466.1, KLV26553.1, KLV26297.1, KLV26299.1, KLV26306.1, KLV26307.1, KLV26309.1, KLV26331.1, KLV26332.1, KLV26333.1, KLV26335.1, KLV26130.1, KLV26131.1, KLV26132.1, KLV26133.1, mecA, KLV26066.1, KLV25850.1, KLV25851.1, KLV25852.1, KLV25675.1, KLV25676.1, KLV24762.1, KLV21930.1, KLV21796.1, KLV21578.1, KLV18202.1, KLV16799.1, KLV16802.1 -> Mostly uncharacterized, incl. Disulfide bond, and 4Fe-4S single cluster domain of Ferredoxin I
KLV28174.1, KLV28175.1, KLV28182.1, KLV28371.1, KLV28380.1, KLV27769.1, KLV27782.1, KLV27821.1, KLV27884.1, KLV27464.1, KLV27465.1, KLV27466.1, KLV26553.1, KLV26297.1, KLV26299.1, KLV26306.1, KLV26307.1, KLV26309.1, mecA, KLV26066.1, KLV24762.1, KLV21930.1, KLV21796.1, KLV21578.1, KLV18202.1, KLV16799.1, KLV16802.1 -> Mostly uncharacterized, incl. 4Fe-4S single cluster domain of Ferredoxin I, and YheA/YmcA-like domain superfamily
KLV28174.1, KLV28175.1, KLV28182.1, KLV28371.1, KLV28380.1, KLV27769.1, KLV27782.1, KLV27821.1, KLV27884.1, KLV26553.1, KLV26297.1, KLV26299.1, mecA, KLV26066.1, KLV24762.1, KLV21930.1, KLV21796.1, KLV21578.1, KLV18202.1, KLV16799.1, KLV16802.1 -> Mostly uncharacterized, incl. 4Fe-4S single cluster domain of Ferredoxin I, and YheA/YmcA-like domain superfamily
KLV28175.1, KLV28182.1, KLV28380.1, KLV27782.1, KLV27821.1, KLV26553.1, mecA, KLV21930.1, KLV21796.1, KLV21578.1, KLV18202.1, KLV16799.1 -> Mixed, incl. 4Fe-4S single cluster domain of Ferredoxin I, and YheA/YmcA-like domain superfamily
KLV28175.1, KLV28182.1, KLV28380.1, KLV26553.1, KLV21578.1, KLV18202.1 -> Mixed, incl. YheA/YmcA-like domain superfamily, and 4Fe-4S single cluster domain of Ferredoxin I
KLV28174.1, KLV27769.1, KLV27884.1, KLV26066.1, KLV16802.1 -> Mixed, incl. Thylakoid, and Molybdopterin cofactor binding
KLV25850.1, KLV25851.1, KLV25852.1, KLV25675.1, KLV25676.1 -> Mixed, incl. Thioredoxin domain, and Carbon-nitrogen hydrolase
KLV28171.1, KLV28328.1, KLV28329.1, KLV27794.1, YpjB, KLV28132.1, KLV27845.1, KLV27867.1, KLV27939.1, KLV27443.1, KLV27280.1, KLV27281.1, KLV27291.1, KLV27296.1, KLV27068.1, KLV26736.1, KLV26748.1, KLV26495.1, KLV26136.1, KLV26137.1, KLV26141.1, KLV26143.1, KLV26151.1, KLV26182.1, KLV25799.1, KLV25832.1, KLV25631.1, KLV25640.1, KLV25641.1, KLV25642.1, KLV25654.1, KLV25058.1, KLV24804.1, KLV24479.1, KLV24180.1, KLV23860.1, KLV23877.1, sigW, KLV23291.1, KLV23293.1, KLV23021.1, KLV23085.1, KLV22339.1, KLV22351.1, KLV21907.1, KLV21908.1, KLV21912.1, KLV21814.1, KLV21795.1, KLV17399.1, KLV16786.1 -> Mostly uncharacterized, incl. Disulfide oxidoreductase activity, and Winged helix-like DNA-binding domain superfamily
KLV28171.1, KLV28328.1, KLV28329.1, YpjB, KLV28132.1, KLV27845.1, KLV27867.1, KLV27443.1, KLV27280.1, KLV27281.1, KLV27291.1, KLV27068.1, KLV26136.1, KLV26137.1, KLV26141.1, KLV26143.1, KLV26151.1, KLV26182.1, KLV25799.1, KLV25832.1, KLV25631.1, KLV25642.1, KLV25654.1, KLV25058.1, KLV24479.1, KLV24180.1, KLV23860.1, KLV23021.1, KLV23085.1, KLV22339.1, KLV22351.1, KLV21907.1, KLV21908.1, KLV21912.1, KLV21814.1, KLV21795.1, KLV17399.1 -> Mixed, incl. Sporulation, and YceG-like family
KLV28171.1, KLV28328.1, KLV28329.1, KLV27867.1, KLV27280.1, KLV27281.1, KLV27068.1, KLV26136.1, KLV26137.1, KLV26141.1, KLV26143.1, KLV26182.1, KLV25799.1, KLV25654.1, KLV25058.1, KLV24479.1, KLV23860.1, KLV23021.1, KLV23085.1, KLV22351.1, KLV21907.1, KLV21908.1, KLV21912.1, KLV21814.1 -> Mostly uncharacterized, incl. YceG-like family, and RNA ligase activity
